L-tryptophan degradation via kynurenine pathway in Stappia taiwanensis

Class: Amino-acid degradation. Proteins placed by automatic annotation (unreviewed entries).

Sub-pathway: L-kynurenine from L-tryptophan
Step 1 of 2: tryptophan 2,3-dioxygenase (EC 1.13.11.11). Genes: kynA (H1W37_13680, A0A838Y0Y0)
  L-tryptophan + O2 = N-formyl-L-kynurenine [RHEA:24536]
Step 2 of 2: arylformamidase (EC 3.5.1.9). Genes: kynB (H1W37_13675, A0A838XR01)
  N-formyl-L-kynurenine + H2O = L-kynurenine + formate + H(+) [RHEA:13009]
